MapMan bin: Photosynthesis > photophosphorylation > cytochrome b6/f complex > assembly > CCB cytochrome b6 maturation system (system IV) > assembly factor (CCB1)
Species: Chenopodium quinoa
Database: MapMan bin assignment (MapMan store resource 546)
Identifier: 1.1.2.9.1.1
Parent bin: Photosynthesis > photophosphorylation > cytochrome b6/f complex > assembly > CCB cytochrome b6 maturation system (system IV)

Genes assigned to this bin (2):
- aur62017434-ra
- aur62037820-ra
